# bupranolol pharmacodynamics pathway

Organism: Heterocephalus glaber
Source: Rat Genome Database Pathway Ontology annotations
Evidence codes: ISO sequence orthology

The pathway of buopranolol-target interaction and of the biochemical or physiological responses to drug. The drug is non-selective blocker of adrenergic receptor beta. Genetic variations can cause differences in the response of the organism to the drug.

Genes annotated directly: ISO from SMPDB (57):
- Abcc8 (ATP binding cassette subfamily C member 8)
- Abcc9 (ATP binding cassette subfamily C member 9)
- Adrb1 (adrenoceptor beta 1)
- Agtr1 (angiotensin II receptor type 1)
- Atp1a1 (ATPase Na+/K+ transporting subunit alpha 1)
- Atp1a3 (ATPase Na+/K+ transporting subunit alpha 3)
- Atp1b1 (ATPase Na+/K+ transporting subunit beta 1)
- Atp1b2 (ATPase Na+/K+ transporting subunit beta 2)
- Atp1b3 (ATPase Na+/K+ transporting subunit beta 3)
- Atp1b4 (ATPase Na+/K+ transporting family member beta 4)
- Atp2a2 (ATPase sarcoplasmic/endoplasmic reticulum Ca2+ transporting 2)
- Cacna1c (calcium voltage-gated channel subunit alpha1 C)
- Cacna1g (calcium voltage-gated channel subunit alpha1 G)
- Cacna1h (calcium voltage-gated channel subunit alpha1 H)
- Cacna2d2 (calcium voltage-gated channel auxiliary subunit alpha2delta 2)
- Cacnb1 (calcium voltage-gated channel auxiliary subunit beta 1)
- Calm1 (calmodulin 1)
- Chrm2 (cholinergic receptor muscarinic 2)
- Dlg1 (discs large MAGUK scaffold protein 1)
- Fxyd2 (FXYD domain containing ion transport regulator 2)
- Hcn4 (hyperpolarization activated cyclic nucleotide gated potassium channel 4)
- Itpr1 (inositol 1,4,5-trisphosphate receptor type 1)
- Kcna5 (potassium voltage-gated channel subfamily A member 5)
- Kcnd3 (potassium voltage-gated channel subfamily D member 3)
- Kcne1 (potassium voltage-gated channel subfamily E regulatory subunit 1)
- Kcne2 (potassium voltage-gated channel subfamily E regulatory subunit 2)
- Kcnh2 (potassium voltage-gated channel subfamily H member 2)
- Kcnip2 (potassium voltage-gated channel interacting protein 2)
- Kcnj11 (potassium inwardly rectifying channel subfamily J member 11)
- Kcnj2 (potassium inwardly rectifying channel subfamily J member 2)
- Kcnj3 (potassium inwardly rectifying channel subfamily J member 3)
- Kcnj4 (potassium inwardly rectifying channel subfamily J member 4)
- Kcnj5 (potassium inwardly rectifying channel subfamily J member 5)
- Kcnj8 (potassium inwardly rectifying channel subfamily J member 8)
- Kcnk1 (potassium two pore domain channel subfamily K member 1)
- Kcnq1 (potassium voltage-gated channel subfamily Q member 1)
- LOC101710111 (sodium channel protein type 5 subunit alpha)
- LOC101721060 (sodium/potassium-transporting ATPase subunit alpha-4)
- Mylk (myosin light chain kinase)
- Plcb1 (phospholipase C beta 1)
- Pln (phospholamban)
- Prkaca (protein kinase cAMP-activated catalytic subunit alpha)
- Prkar1a (protein kinase cAMP-dependent type I regulatory subunit alpha)
- Ryr2 (ryanodine receptor 2)
- Slc8a1 (solute carrier family 8 member A1)
- Snta1 (syntrophin alpha 1)
- Sntb1 (syntrophin beta 1)
- Sntb2 (syntrophin beta 2)
- Tnnc1 (troponin C1, slow skeletal and cardiac type)
- Tnni1 (troponin I1, slow skeletal type)
- Tnni2 (troponin I2, fast skeletal type)
- Tnni3 (troponin I3, cardiac type)
- Tnnt1 (troponin T1, slow skeletal type)
- Tnnt2 (troponin T2, cardiac type)
- Tnnt3 (troponin T3, fast skeletal type)
- Tpm1 (tropomyosin 1)
- Tpm2 (tropomyosin 2)

Identifier: PW:0002136
Parent terms: is a bupranolol drug pathway
